# Photosynthesis > photorespiration > glycerate kinase

Organism: Citrus clementina
Source: MapMan bin assignment (PLAZA 5.0)

Genes assigned to this bin (1):
- LOC18036951 (D-glycerate 3-kinase, chloroplastic)

Identifier: 1.3.7
Parent bin: Photosynthesis > photorespiration
